MapMan bin: Coenzyme metabolism > chlorophyll metabolism > chlorophyll catabolism > chlorophyllase (CLH)
Species: Carica papaya
Database: MapMan bin assignment (PLAZA 5.0)
Identifier: 7.13.2.1
Parent bin: Coenzyme metabolism > chlorophyll metabolism > chlorophyll catabolism

Genes assigned to this bin (1):
- Cpa.g.sc44.117
